Isopentenyl diphosphate biosynthesis via DXP pathway in Alkalibacterium pelagium

Class: Isoprenoid biosynthesis. Proteins placed by automatic annotation (unreviewed entries).

Sub-pathway: isopentenyl diphosphate from 1-deoxy-D-xylulose 5-phosphate
Step 2 of 6: 2-C-methyl-D-erythritol 4-phosphate cytidylyltransferase (EC 2.7.7.60). Genes: SAMN04488099_12312 (A0A1H7PPM2)
  2-C-methyl-D-erythritol 4-phosphate + CTP + H(+) = 4-CDP-2-C-methyl-D-erythritol + diphosphate [RHEA:13429]
Step 3 of 6: 4-(cytidine 5'-diphospho)-2-C-methyl-D-erythritol kinase (EC 2.7.1.148). Genes: ispE (SAMN04488099_11633, A0A1H7NWK4)
  4-CDP-2-C-methyl-D-erythritol + ATP = 4-CDP-2-C-methyl-D-erythritol 2-phosphate + ADP + H(+) [RHEA:18437]
